A KEGG organism pathway
Organism: Shewanella livingstonensis (Prokaryotes > Bacteria > other Gammaproteobacteria > Shewanella)
Genes are placed on KEGG's reference pathway by orthology. The organism may not use every step.

## Reaction sequence 1
1) Oxaloacetate => Phosphoenolpyruvate. ATP + Oxaloacetate <=> ADP + Phosphoenolpyruvate + CO2 (R00341, EC 4.1.1.49). Catalysed by phosphoenolpyruvate carboxykinase (ATP): EGC82_01655.
2) Phosphoenolpyruvate <=> 2-Phospho-D-glycerate. 2-Phospho-D-glycerate <=> Phosphoenolpyruvate + H2O (R00658, EC 4.2.1.11). Catalysed by enolase 1/2/3: EGC82_06935.
3) 2-Phospho-D-glycerate <=> 3-Phospho-D-glycerate (R01518, EC 5.4.2.11, 5.4.2.12). Catalysed by 2,3-bisphosphoglycerate-independent phosphoglycerate mutase: EGC82_00800; 2,3-bisphosphoglycerate-dependent phosphoglycerate mutase: EGC82_11405.
4) 3-Phospho-D-glycerate <=> 3-Phospho-D-glyceroyl phosphate. ATP + 3-Phospho-D-glycerate <=> ADP + 3-Phospho-D-glyceroyl phosphate (R01512, EC 2.7.2.3). Catalysed by phosphoglycerate kinase: EGC82_18350.
5) 3-Phospho-D-glyceroyl phosphate <=> D-Glyceraldehyde 3-phosphate. D-Glyceraldehyde 3-phosphate + Orthophosphate + NAD+ <=> 3-Phospho-D-glyceroyl phosphate + NADH + H+ (R01061, EC 1.2.1.12). Catalysed by glyceraldehyde 3-phosphate dehydrogenase (phosphorylating): EGC82_11835, gap (EGC82_11845).
6) D-Glyceraldehyde 3-phosphate <=> Glycerone phosphate (R01015, EC 5.3.1.1). Catalysed by triosephosphate isomerase (TIM): EGC82_06615.
7) Glycerone phosphate + D-Glyceraldehyde 3-phosphate <=> D-Fructose 1,6-bisphosphate. D-Fructose 1,6-bisphosphate <=> Glycerone phosphate + D-Glyceraldehyde 3-phosphate (R01068, EC 4.1.2.13). Catalysed by fructose-bisphosphate aldolase, class II: EGC82_18345.
8) D-Fructose 1,6-bisphosphate => D-Fructose 6-phosphate. D-Fructose 1,6-bisphosphate + H2O <=> D-Fructose 6-phosphate + Orthophosphate (R00762, EC 3.1.3.11). Catalysed by fructose-1,6-bisphosphatase I: EGC82_04165.

## Reaction sequence 2
1) Pyruvate + Thiamin diphosphate => 2-(alpha-Hydroxyethyl)thiamine diphosphate. Pyruvate + Thiamin diphosphate <=> 2-(alpha-Hydroxyethyl)thiamine diphosphate + CO2 (R00014, EC 1.2.4.1). Catalysed by pyruvate dehydrogenase E1 component: aceE (EGC82_02965).
2) 2-(alpha-Hydroxyethyl)thiamine diphosphate + Enzyme N6-(lipoyl)lysine <=> [Dihydrolipoyllysine-residue acetyltransferase] S-acetyldihydrolipoyllysine + Thiamin diphosphate (R03270, EC 1.2.4.1). Catalysed by pyruvate dehydrogenase E1 component: aceE.
3) [Dihydrolipoyllysine-residue acetyltransferase] S-acetyldihydrolipoyllysine <=> Acetyl-CoA + Enzyme N6-(dihydrolipoyl)lysine. Acetyl-CoA + Enzyme N6-(dihydrolipoyl)lysine <=> CoA + [Dihydrolipoyllysine-residue acetyltransferase] S-acetyldihydrolipoyllysine (R02569, EC 2.3.1.12). Catalysed by pyruvate dehydrogenase E2 component (dihydrolipoyllysine-residue acetyltransferase): EGC82_02970.
  Alternative to steps 1-3: Pyruvate => Acetyl-CoA. Pyruvate + CoA + NAD+ <=> Acetyl-CoA + CO2 + NADH + H+ (R00209, EC 1.2.1.104). Catalysed by pyruvate dehydrogenase E1 component: aceE; dihydrolipoyl dehydrogenase: lpdA (EGC82_02975); pyruvate dehydrogenase E2 component (dihydrolipoyllysine-residue acetyltransferase): EGC82_02970.
4) Enzyme N6-(dihydrolipoyl)lysine <=> Enzyme N6-(lipoyl)lysine. Enzyme N6-(dihydrolipoyl)lysine + NAD+ <=> Enzyme N6-(lipoyl)lysine + NADH + H+ (R07618, EC 1.8.1.4). Catalysed by dihydrolipoyl dehydrogenase: lpdA.

## Reaction sequence 3 (genes listed for only part of it)
1) alpha-D-Glucose => alpha-D-Glucose 6-phosphate. Reaction R01786 or R02189 or R09085. No gene is listed for this step.
2) alpha-D-Glucose 6-phosphate <=> D-Fructose 6-phosphate (R13199, EC 5.3.1.9). Catalysed by glucose-6-phosphate isomerase: EGC82_16680.
3) D-Fructose 6-phosphate => D-Fructose 1,6-bisphosphate. Reaction R00756 or R05805. No gene is listed for this step.
4) D-Fructose 1,6-bisphosphate <=> Glycerone phosphate + D-Glyceraldehyde 3-phosphate. Reaction R01068 (EGC82_18345), as in step 7 of reaction sequence 1.
5) Glycerone phosphate <=> D-Glyceraldehyde 3-phosphate. Reaction R01015 (EGC82_06615), as in step 6 of reaction sequence 1.
6) D-Glyceraldehyde 3-phosphate <=> 3-Phospho-D-glyceroyl phosphate. Reaction R01061 (EGC82_11835, gap), as in step 5 of reaction sequence 1.
7) 3-Phospho-D-glyceroyl phosphate <=> 3-Phospho-D-glycerate. Reaction R01512 (EGC82_18350), as in step 4 of reaction sequence 1.
8) 3-Phospho-D-glycerate <=> 2-Phospho-D-glycerate. Reaction R01518 (EGC82_00800, EGC82_11405), as in step 3 of reaction sequence 1.
9) 2-Phospho-D-glycerate <=> Phosphoenolpyruvate. Reaction R00658 (EGC82_06935), as in step 2 of reaction sequence 1.
10) Phosphoenolpyruvate => Pyruvate. ATP + Pyruvate <=> ADP + Phosphoenolpyruvate (R00200, EC 2.7.1.40). Catalysed by pyruvate kinase: pyk (EGC82_12095).

## Further reactions
  alpha-D-Glucose <=> beta-D-Glucose (R01602, EC 5.1.3.3). Catalysed by aldose 1-epimerase: EGC82_20455.
  alpha-D-Glucose 6-phosphate <=> beta-D-Glucose 6-phosphate (R02739, EC 5.1.3.15, 5.3.1.9). Catalysed by glucose-6-phosphate 1-epimerase: EGC82_09620; glucose-6-phosphate isomerase: EGC82_16680.
  alpha-D-Glucose 6-phosphate <=> beta-D-Fructose 6-phosphate (R02740, EC 5.3.1.9). Catalysed by glucose-6-phosphate isomerase: EGC82_16680.
  Pyruvate <=> Phosphoenolpyruvate. ATP + Pyruvate + H2O <=> AMP + Phosphoenolpyruvate + Orthophosphate (R00199, EC 2.7.9.2). Catalysed by pyruvate, water dikinase: EGC82_09670.
  Acetate => Acetyl-CoA. ATP + Acetate + CoA <=> AMP + Diphosphate + Acetyl-CoA (R00235, EC 6.2.1.1). Catalysed by acetyl-CoA synthetase: acs (EGC82_13925).
  Ethanol <=> Acetaldehyde. Ethanol + NAD+ <=> Acetaldehyde + NADH + H+ (R00754, EC 1.1.1.1). Catalysed by S-(hydroxymethyl)glutathione dehydrogenase / alcohol dehydrogenase: EGC82_01080; acetaldehyde dehydrogenase / alcohol dehydrogenase: EGC82_12055; alcohol dehydrogenase: EGC82_15860.
  D-Glucose 1-phosphate <=> alpha-D-Glucose 6-phosphate (R00959, EC 5.4.2.2). Catalysed by phosphoglucomutase: EGC82_11995.
  D-Glucose => alpha-D-Glucose 6-phosphate. Protein N(pi)-phospho-L-histidine + D-Glucose <=> Protein histidine + alpha-D-Glucose 6-phosphate (R02738, EC 2.7.1.199). Catalysed by sugar PTS system EIIA component: EGC82_12920; glucose PTS system EIICB or EIICBA component: EGC82_15010.
  Salicin => Salicin 6-phosphate. Protein N(pi)-phospho-L-histidine + Salicin <=> Protein histidine + Salicin 6-phosphate (R04394, EC 2.7.1.-). Catalysed by sugar PTS system EIIA component: EGC82_12920.
  Arbutin => Arbutin 6-phosphate. Protein N(pi)-phospho-L-histidine + Arbutin <=> Protein histidine + Arbutin 6-phosphate (R05132, EC 2.7.1.-). Catalysed by sugar PTS system EIIA component: EGC82_12920.

The pathway described above: Glycolysis / Gluconeogenesis - Shewanella livingstonensis
KEGG pathway slj00010
Class: Metabolism > Carbohydrate metabolism

## Modules complete in this genome
  Glycolysis, core module involving three-carbon compounds (M00002)
  Gluconeogenesis, oxaloacetate => fructose-6P (M00003)
  Pyruvate oxidation, pyruvate => acetyl-CoA (M00307)
